UMP biosynthesis via de novo pathway in Letharia columbiana

Class: Pyrimidine metabolism. Proteins placed by automatic annotation (unreviewed entries).

Sub-pathway: (S)-dihydroorotate from bicarbonate
Step 2 of 3: aspartate carbamoyltransferase (EC 2.1.3.2); carbamoyl-phosphate synthase (glutamine-hydrolyzing) (EC 6.3.5.5); dihydroorotase (EC 3.5.2.3); carbamoyl-phosphate synthase (ammonia) (EC 6.3.4.16); glutaminase (EC 3.5.1.2). Genes: HO173_005712 (A0A8H6FWK6)
  carbamoyl phosphate + L-aspartate = N-carbamoyl-L-aspartate + phosphate + H(+) [RHEA:20013]
  hydrogencarbonate + L-glutamine + 2 ATP + H2O = carbamoyl phosphate + L-glutamate + 2 ADP + phosphate + 2 H(+) [RHEA:18633]
  (S)-dihydroorotate + H2O = N-carbamoyl-L-aspartate + H(+) [RHEA:24296]
  hydrogencarbonate + NH4(+) + 2 ATP = carbamoyl phosphate + 2 ADP + phosphate + 2 H(+) [RHEA:18029]
  L-glutamine + H2O = L-glutamate + NH4(+) [RHEA:15889]

Sub-pathway: orotate from (S)-dihydroorotate (quinone route)
Step 1 of 1: dihydroorotate dehydrogenase (quinone) (EC 1.3.5.2). Genes: HO173_000681 (A0A8H6L9U7)
  (S)-dihydroorotate + a quinone = orotate + a quinol [RHEA:30187]

Sub-pathway: UMP from orotate
Step 1 of 2: orotate phosphoribosyltransferase (EC 2.4.2.10). Genes: HO173_000750 (A0A8H6G5K3)
  orotidine 5'-phosphate + diphosphate = orotate + 5-phospho-alpha-D-ribose 1-diphosphate [RHEA:10380]

Not placed at a step:
Member: dihydroorotate oxidase (fumarate) (EC 1.3.98.1). Genes: HO173_005661 (A0A8H6FWH5)
  (S)-dihydroorotate + fumarate = orotate + succinate [RHEA:30059]
Other members. Genes: HO173_011128 (A0A8H6FL80), HO173_010108 (A0A8H6FNI2)
